Pathway: Glycosphingolipid biosynthesis - lacto and neolacto series - Phaethon lepturus (White-tailed tropicbird)
KEGG pathway plet00601
Organism: Phaethon lepturus (White-tailed tropicbird) (Eukaryotes > Animals > Birds > other Neoaves)
Derived from the reference map by orthology, which does not show that the pathway is active here.
Class: Metabolism > Glycan biosynthesis and metabolism

Glycosphingolipid biosynthesis, lacto-series, LacCer => Lc4Cer (module M00070, complete in this genome):
1. Lactosylceramide => Lc3Cer. UDP-N-acetyl-D-glucosamine + Lactosylceramide <=> UDP + Lc3Cer (R05971, EC 2.4.1.206). Catalysed by beta-1,3-N-acetylglucosaminyltransferase 5: B3GNT5 (104624532).
2. Lc3Cer => Lc4Cer. UDP-D-galactose + Lc3Cer <=> UDP + Lc4Cer (R06006, EC 2.4.1.86). Catalysed by beta-1,3-galactosyltransferase 5: B3GALT5 (104621018); beta-1,3-galactosyltransferase 1: B3GALT1 (104617406); beta-1,3-galactosyltransferase 2: 104617286, B3GALT2 (104616206).

Further reactions:
* Lc3Cer => Paragloboside. UDP-D-galactose + Lc3Cer <=> UDP + Paragloboside (R05977, EC 2.4.1.275, 2.4.1.-). Catalysed by beta-1,4-galactosyltransferase 1: B4GALT1 (104625205); beta-1,4-galactosyltransferase 2: B4GALT2 (104628360); beta-1,4-galactosyltransferase 3: 104616697, B4GALT3 (104627641); beta-1,4-galactosyltransferase 4: B4GALT4 (104616698).
* Lc4Cer => 3'-isoLM1. CMP-N-acetylneuraminate + Lc4Cer <=> CMP + 3'-isoLM1 (R06153, EC 2.4.3.6). Catalysed by N-acetyllactosaminide alpha-2,3-sialyltransferase (sialyltransferase 6): 104627116; beta-galactoside alpha-2,3-sialyltransferase (sialyltransferase 4C): ST3GAL4 (104628400).
* 3'-isoLM1 => Fuc-3'-isoLM1. GDP-L-fucose + 3'-isoLM1 <=> GDP + Fuc-3'-isoLM1 (R06165, EC 2.4.1.65). Catalysed by galactoside 3(4)-fucosyltransferase 3: 104625518.
* Lc4Cer => Fuc-Lc4Cer. GDP-L-fucose + Lc4Cer <=> GDP + Fuc-Lc4Cer (R06155, EC 2.4.1.65). Catalysed by galactoside 3(4)-fucosyltransferase 3: 104625518.
* IV2Fuc-Lc4Cer => IV2Fuc,III4Fuc-Lc4Cer. GDP-L-fucose + IV2Fuc-Lc4Cer <=> GDP + IV2Fuc,III4Fuc-Lc4Cer (R06163, EC 2.4.1.65). Catalysed by galactoside 3(4)-fucosyltransferase 3: 104625518.
* Type IA glycolipid => ALeb glycolipid. GDP-L-fucose + Type IA glycolipid <=> GDP + ALeb glycolipid (R06162, EC 2.4.1.65). Catalysed by galactoside 3(4)-fucosyltransferase 3: 104625518.
* Type IB glycolipid => BLeb glycolipid. GDP-L-fucose + Type IB glycolipid <=> GDP + BLeb glycolipid (R06164, EC 2.4.1.65). Catalysed by galactoside 3(4)-fucosyltransferase 3: 104625518.
* Paragloboside => nLc5Cer. UDP-N-acetyl-D-glucosamine + Paragloboside <=> UDP + nLc5Cer (R05975, EC 2.4.1.149). Catalysed by N-acetyllactosaminide beta-1,3-N-acetylglucosaminyltransferase: B3GNT2 (104627498); beta-1,3-N-acetylglucosaminyltransferase 4: B3GNT4 (104627715).
* nLc5Cer => nLc6Cer. UDP-D-galactose + nLc5Cer <=> UDP + nLc6Cer (R06033, EC 2.4.1.-). Catalysed by beta-1,4-galactosyltransferase 1: B4GALT1; beta-1,4-galactosyltransferase 3: 104616697, B4GALT3; beta-1,4-galactosyltransferase 4: B4GALT4.
* nLc6Cer => nLc7Cer. UDP-N-acetyl-D-glucosamine + nLc6Cer <=> UDP + nLc7Cer (R05974, EC 2.4.1.149). Catalysed by N-acetyllactosaminide beta-1,3-N-acetylglucosaminyltransferase: B3GNT2.
* VI2Fuc-nLc6 => (Gal)3 (Glc)1 (GlcNAc)2 (LFuc)2 (Cer)1. GDP-L-fucose + VI2Fuc-nLc6 <=> GDP + G00081 (R06076, EC 2.4.1.152, 2.4.1.65). Catalysed by galactoside 3(4)-fucosyltransferase 3: 104625518; 4-galactosyl-N-acetylglucosaminide 3-alpha-L-fucosyltransferase: FUT9 (104617475).
* (Gal)3 (Glc)1 (GlcNAc)2 (LFuc)2 (Cer)1 => Trifucosyl Lewis y. GDP-L-fucose + G00081 <=> GDP + Trifucosyl Lewis y (R06227, EC 2.4.1.152, 2.4.1.65). Catalysed by galactoside 3(4)-fucosyltransferase 3: 104625518; 4-galactosyl-N-acetylglucosaminide 3-alpha-L-fucosyltransferase: FUT9.
* nLc6Cer => VI3NeuAc-nLc6Cer. CMP-N-acetylneuraminate + nLc6Cer <=> CMP + VI3NeuAc-nLc6Cer (R06037, EC 2.4.3.6). Catalysed by N-acetyllactosaminide alpha-2,3-sialyltransferase (sialyltransferase 10): ST3GAL6 (104623048).
* nLc6Cer => V3Fuc-nLc6Cer. GDP-L-fucose + nLc6Cer <=> GDP + V3Fuc-nLc6Cer (R06038, EC 2.4.1.152, 2.4.1.65). Catalysed by galactoside 3(4)-fucosyltransferase 3: 104625518; 4-galactosyl-N-acetylglucosaminide 3-alpha-L-fucosyltransferase: FUT9.
* V3Fuc-nLc6Cer => V3Fuc,III3Fuc-nLc6Cer. GDP-L-fucose + V3Fuc-nLc6Cer <=> GDP + V3Fuc,III3Fuc-nLc6Cer (R06221, EC 2.4.1.152, 2.4.1.65). Catalysed by galactoside 3(4)-fucosyltransferase 3: 104625518; 4-galactosyl-N-acetylglucosaminide 3-alpha-L-fucosyltransferase: FUT9.
* nLc6Cer => III3Fuc-nLc6Cer. GDP-L-fucose + nLc6Cer <=> GDP + III3Fuc-nLc6Cer (R06230, EC 2.4.1.152, 2.4.1.65). Catalysed by galactoside 3(4)-fucosyltransferase 3: 104625518; 4-galactosyl-N-acetylglucosaminide 3-alpha-L-fucosyltransferase: FUT9.
* Type II B antigen => III3,IV2Fuca,IV3Gala-nLc4-Cer. Type II B antigen + GDP-L-fucose <=> III3,IV2Fuca,IV3Gala-nLc4-Cer + GDP (R13174, EC 2.4.1.65). Catalysed by galactoside 3(4)-fucosyltransferase 3: 104625518.
* IV2Fuc-nLc4Cer => III3,IV2Fuc-nLc4Cer. GDP-L-fucose + IV2Fuc-nLc4Cer <=> GDP + III3,IV2Fuc-nLc4Cer (R06095, EC 2.4.1.152, 2.4.1.65). Catalysed by galactoside 3(4)-fucosyltransferase 3: 104625518; 4-galactosyl-N-acetylglucosaminide 3-alpha-L-fucosyltransferase: FUT9.
* Type II A antigen => III3,IV2Fuca,IV3GalNAca-nLc4-Cer. Type II A antigen + GDP-L-fucose <=> III3,IV2Fuca,IV3GalNAca-nLc4-Cer + GDP (R13173, EC 2.4.1.65). Catalysed by galactoside 3(4)-fucosyltransferase 3: 104625518.
* Paragloboside => III3Fuc-nLc4Cer. GDP-L-fucose + Paragloboside <=> GDP + III3Fuc-nLc4Cer (R06025, EC 2.4.1.152, 2.4.1.65). Catalysed by galactoside 3(4)-fucosyltransferase 3: 104625518; 4-galactosyl-N-acetylglucosaminide 3-alpha-L-fucosyltransferase: FUT9.
* Paragloboside => Sialyl-3-paragloboside. CMP-N-acetylneuraminate + Paragloboside <=> CMP + Sialyl-3-paragloboside (R06026, EC 2.4.3.6). Catalysed by N-acetyllactosaminide alpha-2,3-sialyltransferase (sialyltransferase 10): ST3GAL6.
* Sialyl-3-paragloboside => IV3NeuAc,III3Fuc-nLc4Cer. GDP-L-fucose + Sialyl-3-paragloboside <=> GDP + IV3NeuAc,III3Fuc-nLc4Cer (R06075, EC 2.4.1.65, 2.4.1.-). Catalysed by galactoside 3(4)-fucosyltransferase 3: 104625518; galactoside alpha-1,3-fucosyltransferase 7: FUT7 (104622720).
* Paragloboside => IV4Gala-nLc4-Cer. UDP-D-galactose + Paragloboside <=> UDP + IV4Gala-nLc4-Cer (R11375, EC 2.4.1.228). Catalysed by lactosylceramide 4-alpha-galactosyltransferase: 104617102, 104614123.
* Paragloboside => PX2. UDP-N-acetyl-D-galactosamine + Paragloboside <=> UDP + PX2 (R11378, EC 2.4.1.79). Catalysed by galactosylgalactosylglucosylceramide beta-D-acetylgalactosaminyltransferase: B3GALNT1 (104627882).
* nLc8Cer => (Gal)4 (Glc)1 (GlcNAc)3 (LFuc)1 (Cer)1. GDP-L-fucose + nLc8Cer <=> GDP + G00084 (R06039, EC 2.4.1.152, 2.4.1.65). Catalysed by galactoside 3(4)-fucosyltransferase 3: 104625518; 4-galactosyl-N-acetylglucosaminide 3-alpha-L-fucosyltransferase: FUT9.
* (Gal)4 (Glc)1 (GlcNAc)3 (LFuc)1 (Cer)1 => (Gal)4 (Glc)1 (GlcNAc)3 (LFuc)2 (Cer)1. GDP-L-fucose + G00084 <=> GDP + G00085 (R06222, EC 2.4.1.152, 2.4.1.65). Catalysed by galactoside 3(4)-fucosyltransferase 3: 104625518; 4-galactosyl-N-acetylglucosaminide 3-alpha-L-fucosyltransferase: FUT9.
* (Gal)4 (Glc)1 (GlcNAc)3 (LFuc)2 (Cer)1 => (Gal)4 (Glc)1 (GlcNAc)3 (LFuc)3 (Cer)1. GDP-L-fucose + G00085 <=> GDP + G00086 (R06224, EC 2.4.1.152, 2.4.1.65). Catalysed by galactoside 3(4)-fucosyltransferase 3: 104625518; 4-galactosyl-N-acetylglucosaminide 3-alpha-L-fucosyltransferase: FUT9.

Modules complete in this genome:
* Glycosphingolipid biosynthesis, lacto-series, LacCer => Lc4Cer (M00070)
* Glycosphingolipid biosynthesis, neolacto-series, LacCer => nLc4Cer (M00071)
